Medtr5g083340 targets (part 1 of 2)
Medicago truncatula, PlantRegMap

Method: promoter scan with the factor's binding motif, no further support

Genes with the motif in their promoter (4087):
Medtr0002s0090, Medtr0002s0110, Medtr0002s0140, Medtr0002s0150, Medtr0002s0880, Medtr0002s0930, Medtr0002s0990, Medtr0003s0170, Medtr0003s0650, Medtr0008s0180, Medtr0008s0210, Medtr0008s0230, Medtr0008s0430, Medtr0009s0040, Medtr0009s0380, Medtr0009s0490, Medtr0009s0500, Medtr0010s0360, Medtr0011s0330, Medtr0013s0130, Medtr0013s0270, Medtr0013s0400, Medtr0015s0020, Medtr0015s0170, Medtr0016s0050,
Medtr0016s0150, Medtr0017s0160, Medtr0018s0300, Medtr0019s0130, Medtr0019s0150, Medtr0019s0340, Medtr0021s0160, Medtr0025s0060, Medtr0027s0010, Medtr0030s0040, Medtr0031s0030, Medtr0032s0090, Medtr0034s0190, Medtr0036s0150, Medtr0036s0160, Medtr0036s0240, Medtr0036s0250, Medtr0036s0280, Medtr0036s0310, Medtr0037s0250, Medtr0038s0060, Medtr0038s0070, Medtr0038s0080, Medtr0038s0110, Medtr0040s0150,
Medtr0041s0130, Medtr0042s0070, Medtr0044s0300, Medtr0047s0090, Medtr0048s0160, Medtr0048s0210, Medtr0050s0080, Medtr0052s0020, Medtr0052s0030, Medtr0052s0130, Medtr0052s0190, Medtr0053s0020, Medtr0053s0040, Medtr0055s0010, Medtr0055s0110, Medtr0058s0150, Medtr0059s0100, Medtr0059s0180, Medtr0061s0020, Medtr0063s0010, Medtr0073s0040, Medtr0075s0030, Medtr0075s0050, Medtr0077s0090, Medtr0081s0060,
Medtr0084s0060, Medtr0086s0070, Medtr0088s0040, Medtr0093s0070, Medtr0093s0130, Medtr0094s0020, Medtr0094s0140, Medtr0095s0020, Medtr0095s0070, Medtr0095s0110, Medtr0095s0120, Medtr0095s0150, Medtr0095s0180, Medtr0097s0030, Medtr0098s0100, Medtr0098s0130, Medtr0105s0100, Medtr0105s0110, Medtr0105s0170, Medtr0116s0040, Medtr0116s0050, Medtr0116s0070, Medtr0118s0080, Medtr0125s0040, Medtr0126s0070,
Medtr0126s0110, Medtr0128s0020, Medtr0128s0030, Medtr0128s0060, Medtr0128s0070, Medtr0134s0080, Medtr0135s0090, Medtr0137s0030, Medtr0140s0050, Medtr0147s0090, Medtr0150s0030, Medtr0163s0050, Medtr0168s0010, Medtr0168s0100, Medtr0179s0040, Medtr0180s0050, Medtr0181s0020, Medtr0186s0120, Medtr0197s0010, Medtr0197s0030, Medtr0197s0100, Medtr0200s0010, Medtr0202s0070, Medtr0214s0040, Medtr0217s0070,
Medtr0219s0040, Medtr0223s0010, Medtr0230s0070, Medtr0242s0010, Medtr0242s0030, Medtr0254s0070, Medtr0262s0030, Medtr0264s0030, Medtr0271s0060, Medtr0277s0020, Medtr0286s0010, Medtr0291s0060, Medtr0306s0010, Medtr0308s0050, Medtr0331s0010, Medtr0339s0020, Medtr0340s0030, Medtr0345s0020, Medtr0346s0040, Medtr0347s0040, Medtr0352s0030, Medtr0353s0010, Medtr0353s0020, Medtr0353s0030, Medtr0368s0020,
Medtr0372s0030, Medtr0378s0020, Medtr0380s0030, Medtr0393s0040, Medtr0397s0030, Medtr0419s0010, Medtr0440s0020, Medtr0445s0050, Medtr0448s0020, Medtr0464s0020, Medtr0473s0030, Medtr0497s0040, Medtr0499s0020, Medtr0502s0010, Medtr0505s0020, Medtr0511s0010, Medtr0511s0020, Medtr0515s0010, Medtr0552s0040, Medtr0552s0050, Medtr0558s0020, Medtr0562s0030, Medtr0568s0020, Medtr0578s0020, Medtr0616s0010,
Medtr0616s0020, Medtr0632s0010, Medtr0632s0020, Medtr0638s0010, Medtr0644s0020, Medtr0644s0030, Medtr0645s0020, Medtr0648s0010, Medtr0653s0030, Medtr0663s0010, Medtr0663s0030, Medtr0663s0040, Medtr0663s0060, Medtr0665s0030, Medtr0669s0020, Medtr0675s0010, Medtr0677s0030, Medtr0681s0010, Medtr0701s0010, Medtr0711s0020, Medtr0714s0010, Medtr0723s0010, Medtr0724s0010, Medtr0733s0010, Medtr0734s0020,
Medtr0735s0010, Medtr0743s0010, Medtr0745s0010, Medtr0766s0010, Medtr0768s0010, Medtr0776s0010, Medtr0777s0020, Medtr0785s0010, Medtr0797s0020, Medtr0803s0010, Medtr0806s0010, Medtr0818s0040, Medtr0829s0010, Medtr0835s0010, Medtr0837s0020, Medtr0840s0020, Medtr0848s0010, Medtr0875s0010, Medtr0879s0010, Medtr0893s0020, Medtr0896s0010, Medtr0902s0010, Medtr0912s0020, Medtr0938s0010, Medtr0939s0010,
Medtr0943s0010, Medtr0953s0010, Medtr0955s0020, Medtr0960s0010, Medtr0960s0020, Medtr0963s0020, Medtr0963s0030, Medtr0968s0020, Medtr0968s0030, Medtr0969s0010, Medtr0969s0020, Medtr0969s0030, Medtr0976s0010, Medtr0981s0010, Medtr0988s0010, Medtr0992s0010, Medtr0994s0010, Medtr0998s0010, Medtr0999s0010, Medtr1009s0010, Medtr1016s0010, Medtr1035s0010, Medtr1040s0010, Medtr1046s0010, Medtr1055s0010,
Medtr1077s0020, Medtr1082s0020, Medtr1096s0010, Medtr1101s0010, Medtr1116s0020, Medtr1123s0010, Medtr1134s0010, Medtr1155s0010, Medtr1160s0010, Medtr1168s0010, Medtr1169s0010, Medtr1176s0010, Medtr1189s0020, Medtr1196s0010, Medtr1198s0010, Medtr1209s0010, Medtr1210s0010, Medtr1218s0010, Medtr1229s0010, Medtr1231s0010, Medtr1237s0010, Medtr1253s0010, Medtr1271s0010, Medtr1273s0010, Medtr1277s0010,
Medtr1279s0010, Medtr1307s0010, Medtr1309s0010, Medtr1313s0010, Medtr1313s0020, Medtr1314s0010, Medtr1324s0010, Medtr1329s0010, Medtr1346s0010, Medtr1386s0010, Medtr1399s0010, Medtr1413s0010, Medtr1478s0010, Medtr1489s0010, Medtr1490s0010, Medtr1498s0010, Medtr1501s0010, Medtr1503s0010, Medtr1510s0010, Medtr1516s0010, Medtr1523s0010, Medtr1526s0010, Medtr1529s0010, Medtr1534s0010, Medtr1545s0020,
Medtr1553s0010, Medtr1568s0020, Medtr1576s0010, Medtr1586s0010, Medtr1589s0010, Medtr1592s0010, Medtr1614s0010, Medtr1641s0010, Medtr1676s0010, Medtr1690s0010, Medtr1706s0010, Medtr1727s0010, Medtr1728s0010, Medtr1735s0010, Medtr1742s0010, Medtr1750s0010, Medtr1759s0010, Medtr1761s0010, Medtr1781s0010, Medtr1811s0010, Medtr1823s0010, Medtr1831s0010, Medtr1854s0010, Medtr1857s0010, Medtr1865s0010,
Medtr1866s0010, Medtr1887s0010, Medtr1906s0010, Medtr1928s0010, Medtr1934s0020, Medtr1976s0010, Medtr1988s0010, Medtr1g006650, Medtr1g006975, Medtr1g007060, Medtr1g007070, Medtr1g007110, Medtr1g007165, Medtr1g007340, Medtr1g007385, Medtr1g007390, Medtr1g007710, Medtr1g007810, Medtr1g007880, Medtr1g007950, Medtr1g008090, Medtr1g008340, Medtr1g008400, Medtr1g008575, Medtr1g008600,
Medtr1g008910, Medtr1g009110, Medtr1g009150, Medtr1g009260, Medtr1g009420, Medtr1g009830, Medtr1g009980, Medtr1g011520, Medtr1g011730, Medtr1g011990, Medtr1g012990, Medtr1g013100, Medtr1g014120, Medtr1g014340, Medtr1g014988, Medtr1g015510, Medtr1g015570, Medtr1g015720, Medtr1g015730, Medtr1g015890, Medtr1g015930, Medtr1g016120, Medtr1g016213, Medtr1g016220, Medtr1g016330,
Medtr1g016335, Medtr1g016460, Medtr1g016800, Medtr1g016820, Medtr1g016960, Medtr1g017870, Medtr1g018130, Medtr1g018280, Medtr1g018300, Medtr1g019090, Medtr1g019130, Medtr1g019370, Medtr1g019400, Medtr1g019580, Medtr1g019610, Medtr1g019770, Medtr1g019780, Medtr1g020050, Medtr1g021080, Medtr1g021180, Medtr1g021295, Medtr1g021632, Medtr1g021865, Medtr1g021985, Medtr1g022005,
Medtr1g022125, Medtr1g022200, Medtr1g022215, Medtr1g022235, Medtr1g022350, Medtr1g022980, Medtr1g023160, Medtr1g023180, Medtr1g023400, Medtr1g023470, Medtr1g023550, Medtr1g023975, Medtr1g023985, Medtr1g024800, Medtr1g025500, Medtr1g025640, Medtr1g025830, Medtr1g025900, Medtr1g026290, Medtr1g026740, Medtr1g026920, Medtr1g027410, Medtr1g028380, Medtr1g028510, Medtr1g028590,
Medtr1g029010, Medtr1g029100, Medtr1g029190, Medtr1g029340, Medtr1g029440, Medtr1g030265, Medtr1g030295, Medtr1g031230, Medtr1g031400, Medtr1g031470, Medtr1g031480, Medtr1g031510, Medtr1g031720, Medtr1g032040, Medtr1g032090, Medtr1g032210, Medtr1g033110, Medtr1g033160, Medtr1g033190, Medtr1g033240, Medtr1g033360, Medtr1g033430, Medtr1g033770, Medtr1g033900, Medtr1g033910,
Medtr1g034030, Medtr1g034330, Medtr1g034340, Medtr1g034350, Medtr1g034450, Medtr1g034560, Medtr1g035230, Medtr1g035240, Medtr1g035330, Medtr1g035350, Medtr1g035710, Medtr1g036440, Medtr1g036630, Medtr1g037080, Medtr1g037260, Medtr1g037450, Medtr1g037460, Medtr1g037510, Medtr1g037700, Medtr1g037840, Medtr1g038390, Medtr1g038670, Medtr1g038730, Medtr1g038790, Medtr1g038885,
Medtr1g038920, Medtr1g038960, Medtr1g039020, Medtr1g040115, Medtr1g040225, Medtr1g040370, Medtr1g040500, Medtr1g040635, Medtr1g040935, Medtr1g040955, Medtr1g041005, Medtr1g041080, Medtr1g041425, Medtr1g041530, Medtr1g042340, Medtr1g043030, Medtr1g043110, Medtr1g043410, Medtr1g043440, Medtr1g043610, Medtr1g044040, Medtr1g044155, Medtr1g044600, Medtr1g045440, Medtr1g045520,
Medtr1g045560, Medtr1g045663, Medtr1g046870, Medtr1g047160, Medtr1g047220, Medtr1g047670, Medtr1g048260, Medtr1g048380, Medtr1g048490, Medtr1g048660, Medtr1g049220, Medtr1g049330, Medtr1g050130, Medtr1g050360, Medtr1g050388, Medtr1g050428, Medtr1g050488, Medtr1g050855, Medtr1g051215, Medtr1g051235, Medtr1g051360, Medtr1g051365, Medtr1g051465, Medtr1g051570, Medtr1g051645,
Medtr1g051895, Medtr1g051945, Medtr1g052005, Medtr1g052055, Medtr1g052135, Medtr1g052410, Medtr1g052575, Medtr1g052925, Medtr1g052955, Medtr1g053065, Medtr1g053260, Medtr1g054385, Medtr1g054540, Medtr1g054555, Medtr1g054565, Medtr1g054605, Medtr1g054655, Medtr1g054660, Medtr1g054725, Medtr1g054745, Medtr1g054950, Medtr1g054960, Medtr1g055055, Medtr1g055070, Medtr1g055135,
Medtr1g055250, Medtr1g055355, Medtr1g056390, Medtr1g057150, Medtr1g057220, Medtr1g057300, Medtr1g057590, Medtr1g057640, Medtr1g057810, Medtr1g058110, Medtr1g058260, Medtr1g058550, Medtr1g058610, Medtr1g058760, Medtr1g059700, Medtr1g059900, Medtr1g060170, Medtr1g060290, Medtr1g060420, Medtr1g060460, Medtr1g060470, Medtr1g060620, Medtr1g060680, Medtr1g061250, Medtr1g061330,
Medtr1g061520, Medtr1g061550, Medtr1g061560, Medtr1g061650, Medtr1g061940, Medtr1g062150, Medtr1g062480, Medtr1g062580, Medtr1g063090, Medtr1g063140, Medtr1g063780, Medtr1g063800, Medtr1g063910, Medtr1g064160, Medtr1g064190, Medtr1g064200, Medtr1g066760, Medtr1g066830, Medtr1g067040, Medtr1g067400, Medtr1g067530, Medtr1g067690, Medtr1g068728, Medtr1g068880, Medtr1g068930,
Medtr1g068935, Medtr1g068950, Medtr1g069140, Medtr1g069165, Medtr1g069405, Medtr1g069410, Medtr1g069475, Medtr1g069480, Medtr1g069520, Medtr1g069630, Medtr1g069640, Medtr1g069750, Medtr1g070120, Medtr1g070210, Medtr1g070335, Medtr1g070415, Medtr1g070465, Medtr1g070960, Medtr1g071213, Medtr1g071240, Medtr1g071290, Medtr1g071680, Medtr1g071870, Medtr1g072380, Medtr1g072530,
Medtr1g072545, Medtr1g072650, Medtr1g072855, Medtr1g073760, Medtr1g074030, Medtr1g074060, Medtr1g074180, Medtr1g074230, Medtr1g074270, Medtr1g074880, Medtr1g074990, Medtr1g075060, Medtr1g075080, Medtr1g075370, Medtr1g075420, Medtr1g075460, Medtr1g075990, Medtr1g076050, Medtr1g076250, Medtr1g076750, Medtr1g076880, Medtr1g077120, Medtr1g077230, Medtr1g077700, Medtr1g077800,
Medtr1g077860, Medtr1g077940, Medtr1g078210, Medtr1g078260, Medtr1g079190, Medtr1g079220, Medtr1g079410, Medtr1g079560, Medtr1g080120, Medtr1g080420, Medtr1g080750, Medtr1g080940, Medtr1g081000, Medtr1g081020, Medtr1g081190, Medtr1g081420, Medtr1g081580, Medtr1g082320, Medtr1g082470, Medtr1g082770, Medtr1g083050, Medtr1g083060, Medtr1g083440, Medtr1g083510, Medtr1g083600,
Medtr1g083830, Medtr1g083875, Medtr1g084230, Medtr1g084720, Medtr1g085350, Medtr1g085420, Medtr1g085630, Medtr1g085650, Medtr1g086095, Medtr1g086150, Medtr1g086520, Medtr1g086640, Medtr1g086660, Medtr1g086970, Medtr1g087190, Medtr1g087380, Medtr1g087470, Medtr1g087720, Medtr1g088120, Medtr1g088610, Medtr1g088740, Medtr1g088760, Medtr1g088855, Medtr1g088920, Medtr1g088950,
Medtr1g089300, Medtr1g089740, Medtr1g089745, Medtr1g089850, Medtr1g090680, Medtr1g090690, Medtr1g090817, Medtr1g090887, Medtr1g090990, Medtr1g090997, Medtr1g091900, Medtr1g092930, Medtr1g092970, Medtr1g093070, Medtr1g093080, Medtr1g093150, Medtr1g093300, Medtr1g094135, Medtr1g094810, Medtr1g095130, Medtr1g095260, Medtr1g095630, Medtr1g095680, Medtr1g095750, Medtr1g095880,
Medtr1g095890, Medtr1g096820, Medtr1g097200, Medtr1g097280, Medtr1g097470, Medtr1g097530, Medtr1g098350, Medtr1g098370, Medtr1g098650, Medtr1g098930, Medtr1g098990, Medtr1g099360, Medtr1g099400, Medtr1g099545, Medtr1g099600, Medtr1g099825, Medtr1g100190, Medtr1g100210, Medtr1g100603, Medtr1g100683, Medtr1g100737, Medtr1g101420, Medtr1g101960, Medtr1g102100, Medtr1g102190,
Medtr1g102450, Medtr1g102600, Medtr1g102770, Medtr1g103170, Medtr1g104507, Medtr1g104830, Medtr1g105150, Medtr1g105160, Medtr1g105555, Medtr1g105600, Medtr1g105605, Medtr1g105630, Medtr1g105690, Medtr1g105780, Medtr1g105840, Medtr1g105940, Medtr1g106210, Medtr1g106215, Medtr1g106560, Medtr1g106570, Medtr1g106730, Medtr1g106775, Medtr1g106885, Medtr1g107215, Medtr1g107350,
Medtr1g107495, Medtr1g108500, Medtr1g108550, Medtr1g108640, Medtr1g108840, Medtr1g108890, Medtr1g109360, Medtr1g109370, Medtr1g109560, Medtr1g110130, Medtr1g110270, Medtr1g110360, Medtr1g110770, Medtr1g110930, Medtr1g111130, Medtr1g111140, Medtr1g111320, Medtr1g111330, Medtr1g111340, Medtr1g111530, Medtr1g111550, Medtr1g111580, Medtr1g111880, Medtr1g112090, Medtr1g112390,
Medtr1g112610, Medtr1g112930, Medtr1g113900, Medtr1g113950, Medtr1g113955, Medtr1g114200, Medtr1g114410, Medtr1g114460, Medtr1g114530, Medtr1g114650, Medtr1g114700, Medtr1g115185, Medtr1g115240, Medtr1g115280, Medtr1g115290, Medtr1g115415, Medtr1g115930, Medtr1g115950, Medtr1g116290, Medtr1g116310, Medtr1g116580, Medtr1g117010, Medtr1g117040, Medtr1g423960, Medtr1g442830,
Medtr1g492630, Medtr1g492780, Medtr1g492820, Medtr1g492840, Medtr1g492850, Medtr1g495705, Medtr2000s0010, Medtr2023s0010, Medtr2035s0010, Medtr2048s0010, Medtr2051s0010, Medtr2057s0010, Medtr2064s0010, Medtr2102s0010, Medtr2126s0020, Medtr2129s0010, Medtr2152s0010, Medtr2157s0010, Medtr2160s0010, Medtr2167s0010, Medtr2g005130, Medtr2g005240, Medtr2g005420, Medtr2g005820, Medtr2g005840,
Medtr2g005920, Medtr2g006020, Medtr2g006390, Medtr2g006900, Medtr2g007050, Medtr2g007210, Medtr2g007350, Medtr2g007360, Medtr2g007530, Medtr2g007620, Medtr2g007820, Medtr2g007880, Medtr2g008230, Medtr2g008310, Medtr2g008505, Medtr2g008550, Medtr2g008650, Medtr2g008710, Medtr2g009710, Medtr2g009740, Medtr2g010120, Medtr2g010145, Medtr2g010190, Medtr2g010300, Medtr2g010320,
Medtr2g010380, Medtr2g010540, Medtr2g010640, Medtr2g010720, Medtr2g010870, Medtr2g010920, Medtr2g010950, Medtr2g011450, Medtr2g011810, Medtr2g012533, Medtr2g012543, Medtr2g012980, Medtr2g013120, Medtr2g013210, Medtr2g013430, Medtr2g014060, Medtr2g014370, Medtr2g014450, Medtr2g014520, Medtr2g014730, Medtr2g014790, Medtr2g015445, Medtr2g016180, Medtr2g016270, Medtr2g016390,
Medtr2g016690, Medtr2g017680, Medtr2g017795, Medtr2g017825, Medtr2g018370, Medtr2g018380, Medtr2g018640, Medtr2g018650, Medtr2g018900, Medtr2g019360, Medtr2g019630, Medtr2g019930, Medtr2g020180, Medtr2g020310, Medtr2g020335, Medtr2g020420, Medtr2g020520, Medtr2g020530, Medtr2g020815, Medtr2g020850, Medtr2g020900, Medtr2g020905, Medtr2g020920, Medtr2g021070, Medtr2g021200,
Medtr2g021252, Medtr2g021340, Medtr2g021530, Medtr2g021570, Medtr2g021600, Medtr2g021630, Medtr2g021640, Medtr2g021700, Medtr2g022230, Medtr2g022310, Medtr2g022400, Medtr2g022480, Medtr2g022600, Medtr2g022680, Medtr2g022930, Medtr2g022980, Medtr2g023110, Medtr2g023120, Medtr2g023220, Medtr2g023400, Medtr2g023430, Medtr2g023580, Medtr2g023890, Medtr2g024140, Medtr2g024350,
Medtr2g025250, Medtr2g025810, Medtr2g025950, Medtr2g026240, Medtr2g026390, Medtr2g026395, Medtr2g026575, Medtr2g026630, Medtr2g026775, Medtr2g026800, Medtr2g026930, Medtr2g026970, Medtr2g027670, Medtr2g027820, Medtr2g028170, Medtr2g028240, Medtr2g028270, Medtr2g028365, Medtr2g028400, Medtr2g028420, Medtr2g028440, Medtr2g028600, Medtr2g028750, Medtr2g029125, Medtr2g029310,
Medtr2g029790, Medtr2g029945, Medtr2g029990, Medtr2g030160, Medtr2g030335, Medtr2g030400, Medtr2g030410, Medtr2g030430, Medtr2g030490, Medtr2g030620, Medtr2g030640, Medtr2g031400, Medtr2g031430, Medtr2g031610, Medtr2g031740, Medtr2g032000, Medtr2g032040, Medtr2g032880, Medtr2g032980, Medtr2g033190, Medtr2g033590, Medtr2g033640, Medtr2g033980, Medtr2g034040, Medtr2g034320,
Medtr2g034495, Medtr2g034600, Medtr2g034700, Medtr2g035620, Medtr2g035690, Medtr2g035890, Medtr2g036040, Medtr2g036070, Medtr2g036340, Medtr2g036480, Medtr2g036550, Medtr2g036870, Medtr2g037130, Medtr2g037150, Medtr2g037400, Medtr2g037500, Medtr2g037610, Medtr2g037880, Medtr2g038230, Medtr2g038420, Medtr2g038580, Medtr2g038625, Medtr2g038700, Medtr2g039235, Medtr2g039560,
Medtr2g039683, Medtr2g040060, Medtr2g040160, Medtr2g040260, Medtr2g040350, Medtr2g040770, Medtr2g040840, Medtr2g041160, Medtr2g042710, Medtr2g043040, Medtr2g043640, Medtr2g043990, Medtr2g044060, Medtr2g044180, Medtr2g044420, Medtr2g044440, Medtr2g044870, Medtr2g045010, Medtr2g045050, Medtr2g045135, Medtr2g045140, Medtr2g045280, Medtr2g045410, Medtr2g046090, Medtr2g046770,
Medtr2g047110, Medtr2g047240, Medtr2g047868, Medtr2g047892, Medtr2g047895, Medtr2g048185, Medtr2g048240, Medtr2g048415, Medtr2g048610, Medtr2g048855, Medtr2g048970, Medtr2g049430, Medtr2g049740, Medtr2g049980, Medtr2g050080, Medtr2g054860, Medtr2g055140, Medtr2g055210, Medtr2g055350, Medtr2g055450, Medtr2g055750, Medtr2g055800, Medtr2g056060, Medtr2g058410, Medtr2g058580,
Medtr2g058623, Medtr2g058990, Medtr2g059050, Medtr2g059060, Medtr2g059470, Medtr2g059780, Medtr2g059933, Medtr2g060350, Medtr2g060555, Medtr2g060630, Medtr2g060640, Medtr2g061440, Medtr2g061450, Medtr2g061460, Medtr2g061500, Medtr2g061670, Medtr2g061730, Medtr2g061740, Medtr2g061750, Medtr2g061760, Medtr2g061920, Medtr2g062550, Medtr2g062865, Medtr2g063930, Medtr2g064220,
Medtr2g064230, Medtr2g064495, Medtr2g064630, Medtr2g064710, Medtr2g065338, Medtr2g066010, Medtr2g066150, Medtr2g066325, Medtr2g066670, Medtr2g066810, Medtr2g066940, Medtr2g066980, Medtr2g067150, Medtr2g067190, Medtr2g067520, Medtr2g067560, Medtr2g067570, Medtr2g067680, Medtr2g067910, Medtr2g069210, Medtr2g069650, Medtr2g069720, Medtr2g070030, Medtr2g070050, Medtr2g070160,
Medtr2g070240, Medtr2g070320, Medtr2g070580, Medtr2g070590, Medtr2g070660, Medtr2g071670, Medtr2g072340, Medtr2g072600, Medtr2g073160, Medtr2g073410, Medtr2g073710, Medtr2g075300, Medtr2g075450, Medtr2g075740, Medtr2g075790, Medtr2g076610, Medtr2g076975, Medtr2g077620, Medtr2g078100, Medtr2g078290, Medtr2g078470, Medtr2g078490, Medtr2g078520, Medtr2g078580, Medtr2g078700,
Medtr2g078850, Medtr2g079330, Medtr2g079340, Medtr2g079630, Medtr2g080260, Medtr2g081020, Medtr2g081220, Medtr2g081360, Medtr2g081370, Medtr2g081430, Medtr2g081520, Medtr2g081560, Medtr2g081910, Medtr2g081960, Medtr2g082060, Medtr2g082195, Medtr2g082595, Medtr2g082940, Medtr2g083330, Medtr2g083440, Medtr2g083560, Medtr2g083670, Medtr2g083840, Medtr2g084000, Medtr2g084020,
Medtr2g084160, Medtr2g084255, Medtr2g084845, Medtr2g084875, Medtr2g086025, Medtr2g086150, Medtr2g086250, Medtr2g086650, Medtr2g086660, Medtr2g087190, Medtr2g087530, Medtr2g087890, Medtr2g088210, Medtr2g088480, Medtr2g088730, Medtr2g088740, Medtr2g088980, Medtr2g089005, Medtr2g089070, Medtr2g089320, Medtr2g089955, Medtr2g090030, Medtr2g090070, Medtr2g090125, Medtr2g090165,
Medtr2g090285, Medtr2g090375, Medtr2g090600, Medtr2g090690, Medtr2g090795, Medtr2g090820, Medtr2g090840, Medtr2g090865, Medtr2g090885, Medtr2g090930, Medtr2g090945, Medtr2g091005, Medtr2g091010, Medtr2g091250, Medtr2g091370, Medtr2g092950, Medtr2g093200, Medtr2g093240, Medtr2g093310, Medtr2g093430, Medtr2g094430, Medtr2g094530, Medtr2g094940, Medtr2g094970, Medtr2g095040,
Medtr2g095090, Medtr2g095150, Medtr2g095480, Medtr2g095740, Medtr2g095900, Medtr2g096000, Medtr2g096100, Medtr2g096530, Medtr2g096640, Medtr2g096790, Medtr2g097010, Medtr2g097240, Medtr2g097570, Medtr2g097580, Medtr2g097800, Medtr2g098315, Medtr2g098450, Medtr2g099110, Medtr2g099410, Medtr2g099530, Medtr2g099860, Medtr2g100020, Medtr2g100100, Medtr2g100130, Medtr2g100900,
Medtr2g101040, Medtr2g101130, Medtr2g101650, Medtr2g101950, Medtr2g101987, Medtr2g102040, Medtr2g102560, Medtr2g102660, Medtr2g102760, Medtr2g102970, Medtr2g103000, Medtr2g103130, Medtr2g103420, Medtr2g103460, Medtr2g103530, Medtr2g103550, Medtr2g103660, Medtr2g103740, Medtr2g103880, Medtr2g104300, Medtr2g104330, Medtr2g104340, Medtr2g104520, Medtr2g104630, Medtr2g105330,
Medtr2g105460, Medtr2g105630, Medtr2g105650, Medtr2g105720, Medtr2g105770, Medtr2g105830, Medtr2g435380, Medtr2g435830, Medtr2g435890, Medtr2g436400, Medtr2g436440, Medtr2g436730, Medtr2g436960, Medtr2g437040, Medtr2g437050, Medtr2g437070, Medtr2g437210, Medtr2g437230, Medtr2g437610, Medtr2g437620, Medtr2g437780, Medtr2g438010, Medtr2g438240, Medtr2g438640, Medtr2g438800,
Medtr2g445130, Medtr2g450700, Medtr2g450870, Medtr2g451110, Medtr2g451510, Medtr2g460520, Medtr2g460950, Medtr2g461320, Medtr2g461720, Medtr2g461900, Medtr3g005050, Medtr3g005480, Medtr3g005490, Medtr3g005495, Medtr3g005800, Medtr3g006090, Medtr3g006125, Medtr3g006160, Medtr3g006170, Medtr3g006480, Medtr3g006590, Medtr3g006730, Medtr3g006800, Medtr3g007450, Medtr3g007790,
Medtr3g007870, Medtr3g007950, Medtr3g007960, Medtr3g009250, Medtr3g009260, Medtr3g009300, Medtr3g010283, Medtr3g010350, Medtr3g010420, Medtr3g010440, Medtr3g010450, Medtr3g010940, Medtr3g010990, Medtr3g011020, Medtr3g011080, Medtr3g011130, Medtr3g011190, Medtr3g011200, Medtr3g011210, Medtr3g011250, Medtr3g011270, Medtr3g011275, Medtr3g011350, Medtr3g011470, Medtr3g011490,
Medtr3g011610, Medtr3g011760, Medtr3g011920, Medtr3g011950, Medtr3g011980, Medtr3g012560, Medtr3g013770, Medtr3g013805, Medtr3g013815, Medtr3g013860, Medtr3g013980, Medtr3g014180, Medtr3g014210, Medtr3g014320, Medtr3g014380, Medtr3g014570, Medtr3g014770, Medtr3g014790, Medtr3g014830, Medtr3g015120, Medtr3g015130, Medtr3g015440, Medtr3g015620, Medtr3g016055, Medtr3g017610,
Medtr3g018660, Medtr3g018920, Medtr3g019030, Medtr3g019330, Medtr3g021295, Medtr3g022750, Medtr3g023270, Medtr3g023680, Medtr3g023870, Medtr3g023900, Medtr3g024040, Medtr3g024240, Medtr3g025250, Medtr3g025405, Medtr3g025420, Medtr3g026085, Medtr3g026200, Medtr3g026250, Medtr3g026715, Medtr3g026785, Medtr3g026910, Medtr3g026920, Medtr3g026960, Medtr3g027265, Medtr3g027295,
Medtr3g028550, Medtr3g028630, Medtr3g029630, Medtr3g029680, Medtr3g029905, Medtr3g030050, Medtr3g030350, Medtr3g030440, Medtr3g030790, Medtr3g030810, Medtr3g031070, Medtr3g031280, Medtr3g031320, Medtr3g032217, Medtr3g032470, Medtr3g032560, Medtr3g032820, Medtr3g032830, Medtr3g033040, Medtr3g033080, Medtr3g034060, Medtr3g034160, Medtr3g034370, Medtr3g034460, Medtr3g034990,
Medtr3g035480, Medtr3g035500, Medtr3g036270, Medtr3g036290, Medtr3g037420, Medtr3g037580, Medtr3g037650, Medtr3g037750, Medtr3g040540, Medtr3g040610, Medtr3g040760, Medtr3g040770, Medtr3g041540, Medtr3g041720, Medtr3g044770, Medtr3g044810, Medtr3g045150, Medtr3g045190, Medtr3g046320, Medtr3g047400, Medtr3g048040, Medtr3g048870, Medtr3g049330, Medtr3g050140, Medtr3g050240,
Medtr3g051170, Medtr3g051200, Medtr3g051410, Medtr3g052068, Medtr3g052072, Medtr3g052430, Medtr3g052990, Medtr3g053110, Medtr3g053270, Medtr3g053400, Medtr3g053770, Medtr3g053920, Medtr3g054040, Medtr3g054280, Medtr3g054960, Medtr3g055000, Medtr3g055070, Medtr3g055130, Medtr3g055200, Medtr3g055310, Medtr3g055460, Medtr3g056420, Medtr3g056575, Medtr3g056580, Medtr3g056630,
Medtr3g058060, Medtr3g058230, Medtr3g058460, Medtr3g058540, Medtr3g058780, Medtr3g060270, Medtr3g060800, Medtr3g061060, Medtr3g061150, Medtr3g061350, Medtr3g061880, Medtr3g062250, Medtr3g062313, Medtr3g062730, Medtr3g062880, Medtr3g062930, Medtr3g063130, Medtr3g063220, Medtr3g063320, Medtr3g063950, Medtr3g063980, Medtr3g064080, Medtr3g064940, Medtr3g065410, Medtr3g065980,
Medtr3g066050, Medtr3g067880, Medtr3g068165, Medtr3g068180, Medtr3g069800, Medtr3g069840, Medtr3g070120, Medtr3g070160, Medtr3g070470, Medtr3g070650, Medtr3g070810, Medtr3g070850, Medtr3g071010, Medtr3g071215, Medtr3g071460, Medtr3g071620, Medtr3g071850, Medtr3g072105, Medtr3g072140, Medtr3g072570, Medtr3g072830, Medtr3g073070, Medtr3g073590, Medtr3g073920, Medtr3g074150,
Medtr3g074680, Medtr3g074720, Medtr3g074760, Medtr3g074950, Medtr3g075060, Medtr3g075090, Medtr3g075270, Medtr3g075310, Medtr3g075430, Medtr3g076950, Medtr3g077090, Medtr3g077120, Medtr3g077300, Medtr3g077500, Medtr3g077710, Medtr3g077875, Medtr3g078050, Medtr3g078410, Medtr3g078580, Medtr3g078810, Medtr3g079230, Medtr3g079340, Medtr3g079530, Medtr3g079780, Medtr3g079863,
Medtr3g079900, Medtr3g080370, Medtr3g080400, Medtr3g080480, Medtr3g080720, Medtr3g081170, Medtr3g081310, Medtr3g081370, Medtr3g082060, Medtr3g082130, Medtr3g082350, Medtr3g082355, Medtr3g082500, Medtr3g082680, Medtr3g082690, Medtr3g082790, Medtr3g083050, Medtr3g083180, Medtr3g083240, Medtr3g083530, Medtr3g083550, Medtr3g083560, Medtr3g083970, Medtr3g084170, Medtr3g084200,
Medtr3g084220, Medtr3g084430, Medtr3g084530, Medtr3g084540, Medtr3g084750, Medtr3g084930, Medtr3g085020, Medtr3g085630, Medtr3g085653, Medtr3g085657, Medtr3g085720, Medtr3g086100, Medtr3g086300, Medtr3g086680, Medtr3g086700, Medtr3g086730, Medtr3g086770, Medtr3g086980, Medtr3g086990, Medtr3g087020, Medtr3g087060, Medtr3g087180, Medtr3g087910, Medtr3g088060, Medtr3g088230,
Medtr3g088380, Medtr3g088705, Medtr3g088735, Medtr3g088750, Medtr3g088755, Medtr3g089880, Medtr3g090090, Medtr3g090130, Medtr3g090727, Medtr3g090860, Medtr3g090980, Medtr3g091060, Medtr3g091310, Medtr3g091500, Medtr3g091550, Medtr3g091840, Medtr3g091940, Medtr3g092020, Medtr3g092310, Medtr3g092420, Medtr3g092475, Medtr3g092730, Medtr3g092800, Medtr3g093180, Medtr3g093470,
Medtr3g093790, Medtr3g093970, Medtr3g094280, Medtr3g094290, Medtr3g094770, Medtr3g094810, Medtr3g095640, Medtr3g095810, Medtr3g095940, Medtr3g096020, Medtr3g096230, Medtr3g096340, Medtr3g096555, Medtr3g096580, Medtr3g096710, Medtr3g097060, Medtr3g097120, Medtr3g097260, Medtr3g097270, Medtr3g097450, Medtr3g097490, Medtr3g098080, Medtr3g098230, Medtr3g098830, Medtr3g099000,
Medtr3g099160, Medtr3g099165, Medtr3g099200, Medtr3g099300, Medtr3g099720, Medtr3g099780, Medtr3g100160, Medtr3g100220, Medtr3g100400, Medtr3g100420, Medtr3g100440, Medtr3g100460, Medtr3g100470, Medtr3g100600, Medtr3g100860, Medtr3g101040, Medtr3g101450, Medtr3g101820, Medtr3g102120, Medtr3g102440, Medtr3g102670, Medtr3g102950, Medtr3g103010, Medtr3g103300, Medtr3g103320,
Medtr3g103430, Medtr3g104020, Medtr3g104110, Medtr3g104445, Medtr3g104525, Medtr3g104700, Medtr3g104940, Medtr3g105250, Medtr3g105260, Medtr3g105375, Medtr3g105510, Medtr3g105890, Medtr3g106260, Medtr3g106390, Medtr3g106900, Medtr3g106920, Medtr3g107070, Medtr3g107320, Medtr3g107420, Medtr3g107510, Medtr3g107670, Medtr3g107750, Medtr3g107755, Medtr3g107890, Medtr3g107900,
Medtr3g108100, Medtr3g108150, Medtr3g108270, Medtr3g108500, Medtr3g108820, Medtr3g108830, Medtr3g109080, Medtr3g109990, Medtr3g110020, Medtr3g110022, Medtr3g110068, Medtr3g110070, Medtr3g110120, Medtr3g110200, Medtr3g110400, Medtr3g110560, Medtr3g110710, Medtr3g110750, Medtr3g110860, Medtr3g111095, Medtr3g111105, Medtr3g111380, Medtr3g111580, Medtr3g111600, Medtr3g111910,
Medtr3g111990, Medtr3g112330, Medtr3g112340, Medtr3g113180, Medtr3g113190, Medtr3g113780, Medtr3g113920, Medtr3g114040, Medtr3g114180, Medtr3g114190, Medtr3g114210, Medtr3g114380, Medtr3g114460, Medtr3g114870, Medtr3g114950, Medtr3g115090, Medtr3g115220, Medtr3g115240, Medtr3g115270, Medtr3g115410, Medtr3g116100, Medtr3g116130, Medtr3g116190, Medtr3g116270, Medtr3g116450,
Medtr3g116870, Medtr3g117010, Medtr3g117220, Medtr3g117370, Medtr3g117420, Medtr3g118010, Medtr3g118440, Medtr3g118530, Medtr3g434770, Medtr3g435050, Medtr3g435370, Medtr3g435460, Medtr3g435710, Medtr3g436150, Medtr3g436320, Medtr3g436850, Medtr3g437000, Medtr3g437080, Medtr3g437110, Medtr3g448640, Medtr3g448790, Medtr3g448890, Medtr3g449470, Medtr3g449550, Medtr3g449590,
Medtr3g449600, Medtr3g450200, Medtr3g450540, Medtr3g450790, Medtr3g450920, Medtr3g451050, Medtr3g451860, Medtr3g451890, Medtr3g451900, Medtr3g451960, Medtr3g452130, Medtr3g452140, Medtr3g452410, Medtr3g452420, Medtr3g456030, Medtr3g456070, Medtr3g460810, Medtr3g460830, Medtr3g462120, Medtr3g463050, Medtr3g463160, Medtr3g463400, Medtr3g463670, Medtr3g464250, Medtr3g464330,
Medtr3g464580, Medtr3g464720, Medtr3g464830, Medtr3g465060, Medtr3g465390, Medtr3g465770, Medtr3g465950, Medtr3g466300, Medtr3g466630, Medtr3g466710, Medtr3g467660, Medtr3g498735, Medtr3g498795, Medtr4g005070, Medtr4g005380, Medtr4g005480, Medtr4g005970, Medtr4g006000, Medtr4g006715, Medtr4g007220, Medtr4g007360, Medtr4g007660, Medtr4g007970, Medtr4g008020, Medtr4g008310,
Medtr4g008330, Medtr4g008430, Medtr4g008640, Medtr4g008840, Medtr4g009195, Medtr4g009420, Medtr4g009630, Medtr4g009693, Medtr4g009900, Medtr4g010000, Medtr4g010310, Medtr4g010580, Medtr4g010615, Medtr4g010720, Medtr4g010750, Medtr4g010890, Medtr4g010900, Medtr4g010910, Medtr4g011230, Medtr4g011730, Medtr4g013145, Medtr4g013210, Medtr4g013355, Medtr4g013735, Medtr4g014100,
Medtr4g014120, Medtr4g014380, Medtr4g014430, Medtr4g014460, Medtr4g014960, Medtr4g015540, Medtr4g015730, Medtr4g015745, Medtr4g016660, Medtr4g016930, Medtr4g017240, Medtr4g017730, Medtr4g017890, Medtr4g018900, Medtr4g018920, Medtr4g020630, Medtr4g020870, Medtr4g021220, Medtr4g021640, Medtr4g021765, Medtr4g021810, Medtr4g022470, Medtr4g022890, Medtr4g023070, Medtr4g023580,
Medtr4g023610, Medtr4g023760, Medtr4g024200, Medtr4g024620, Medtr4g024660, Medtr4g024710, Medtr4g024790, Medtr4g024830, Medtr4g024865, Medtr4g024940, Medtr4g024950, Medtr4g025330, Medtr4g025370, Medtr4g025400, Medtr4g026050, Medtr4g026060, Medtr4g026180, Medtr4g026730, Medtr4g027920, Medtr4g027930, Medtr4g028490, Medtr4g028700, Medtr4g028750, Medtr4g028790, Medtr4g028820,
Medtr4g029310, Medtr4g029440, Medtr4g029470, Medtr4g030090, Medtr4g030110, Medtr4g030790, Medtr4g030810, Medtr4g030830, Medtr4g031220, Medtr4g031670, Medtr4g031780, Medtr4g031810, Medtr4g032170, Medtr4g032360, Medtr4g032400, Medtr4g032510, Medtr4g032740, Medtr4g032750, Medtr4g032800, Medtr4g033265, Medtr4g033285, Medtr4g033390, Medtr4g033475, Medtr4g033480, Medtr4g033495,
Medtr4g034060, Medtr4g034090, Medtr4g034100, Medtr4g034630, Medtr4g035250, Medtr4g035550, Medtr4g035630, Medtr4g035835, Medtr4g035885, Medtr4g035890, Medtr4g035960, Medtr4g036070, Medtr4g036215, Medtr4g036400, Medtr4g036525, Medtr4g036555, Medtr4g036590, Medtr4g036780, Medtr4g036785, Medtr4g036815, Medtr4g036890, Medtr4g036970, Medtr4g036980, Medtr4g037095, Medtr4g037420,
Medtr4g038340, Medtr4g039330, Medtr4g039550, Medtr4g039657, Medtr4g039800, Medtr4g039940, Medtr4g040010, Medtr4g040410, Medtr4g043750, Medtr4g044687, Medtr4g045590, Medtr4g045623, Medtr4g045633, Medtr4g045663, Medtr4g045987, Medtr4g046703, Medtr4g046767, Medtr4g046817, Medtr4g046877, Medtr4g047630, Medtr4g048110, Medtr4g048190, Medtr4g048240, Medtr4g048250, Medtr4g048320,
Medtr4g048610, Medtr4g049400, Medtr4g049550, Medtr4g049910, Medtr4g050100, Medtr4g050120, Medtr4g050150, Medtr4g050250, Medtr4g050330, Medtr4g050430, Medtr4g051672, Medtr4g051870, Medtr4g052130, Medtr4g052240, Medtr4g052270, Medtr4g052540, Medtr4g052550, Medtr4g052850, Medtr4g053360, Medtr4g053410, Medtr4g053665, Medtr4g054900, Medtr4g055060, Medtr4g055080, Medtr4g055160,
Medtr4g055180, Medtr4g055440, Medtr4g055705, Medtr4g055803, Medtr4g055813, Medtr4g056250, Medtr4g056410, Medtr4g056590, Medtr4g057200, Medtr4g057220, Medtr4g057565, Medtr4g057605, Medtr4g057665, Medtr4g057785, Medtr4g058550, Medtr4g058715, Medtr4g058720, Medtr4g058940, Medtr4g059020, Medtr4g059400, Medtr4g059510, Medtr4g059710, Medtr4g059790, Medtr4g059800, Medtr4g059830
